MapMan bin: Nucleotide metabolism > purines > GMP biosynthesis
Species: Beta vulgaris subsp. vulgaris
Database: MapMan bin assignment (MapMan store resource 534)
Identifier: 6.1.2
Parent bin: Nucleotide metabolism > purines
Child terms with annotated genes: Nucleotide metabolism > purines > GMP biosynthesis > AMP deaminase activities (3); Nucleotide metabolism > purines > GMP biosynthesis > IMP dehydrogenase (IMPDH) (1); Nucleotide metabolism > purines > GMP biosynthesis > GMP synthetase (GMPS) (1)

Nucleotide metabolism > purines > GMP biosynthesis > AMP deaminase activities (3):
bv5_102910_yyrr, bv8_200370_jmpm, bv6_154780_awou

Nucleotide metabolism > purines > GMP biosynthesis > IMP dehydrogenase (IMPDH) (1):
- bv2_035580_hyut

Nucleotide metabolism > purines > GMP biosynthesis > GMP synthetase (GMPS) (1):
bv2_028470_auqs
